Pathway: Arginine and proline metabolism - Pseudohalocynthiibacter aestuariivivens
KEGG pathway paed00330
Organism: Pseudohalocynthiibacter aestuariivivens (Prokaryotes > Bacteria > Alphaproteobacteria > Pseudohalocynthiibacter)
Derived from the reference map by orthology, which does not show that the pathway is active here.
Class: Metabolism > Amino acid metabolism

Proline biosynthesis, glutamate => proline (module M00015, complete in this genome):
1. L-Glutamate => L-Glutamyl 5-phosphate. ATP + L-Glutamate <=> ADP + L-Glutamyl 5-phosphate (R00239, EC 2.7.2.11). Catalysed by glutamate 5-kinase: G5B38_01045.
2. L-Glutamyl 5-phosphate => L-Glutamate 5-semialdehyde. L-Glutamate 5-semialdehyde + Orthophosphate + NADP+ <=> L-Glutamyl 5-phosphate + NADPH + H+ (R03313, EC 1.2.1.41). Catalysed by glutamate-5-semialdehyde dehydrogenase: G5B38_01050.
3. L-Glutamate 5-semialdehyde <=> (S)-1-Pyrroline-5-carboxylate. L-Glutamate 5-semialdehyde <=> (S)-1-Pyrroline-5-carboxylate + H2O (R03314). Non-enzymatic.
4. (S)-1-Pyrroline-5-carboxylate <=> L-Proline. L-Proline + NADP+ <=> (S)-1-Pyrroline-5-carboxylate + NADPH + H+ (R01251, EC 1.5.1.2). Catalysed by pyrroline-5-carboxylate reductase: G5B38_06750, G5B38_10320, G5B38_20010.

Polyamine biosynthesis, arginine => ornithine => putrescine (module M00134, complete in this genome):
1. L-Arginine => L-Ornithine. L-Arginine + H2O <=> L-Ornithine + Urea (R00551, EC 3.5.3.1). Catalysed by arginase: rocF (G5B38_01535).
2. L-Ornithine => Putrescine. L-Ornithine <=> Putrescine + CO2 (R00670, EC 4.1.1.17). Catalysed by ornithine decarboxylase: G5B38_15625.

Proline degradation, proline => glutamate (module M00970, complete in this genome):
1. L-Proline => (S)-1-Pyrroline-5-carboxylate. L-Proline + Quinone <=> (S)-1-Pyrroline-5-carboxylate + Hydroquinone (R01253, EC 1.5.5.2). Catalysed by RHH-type transcriptional regulator, proline utilization regulon repressor / proline dehydrogenase / delta 1-pyrroline-5-carboxylate dehydrogenase: putA (G5B38_07360).
2. (S)-1-Pyrroline-5-carboxylate <=> L-Glutamate 5-semialdehyde. L-Glutamate 5-semialdehyde <=> (S)-1-Pyrroline-5-carboxylate + H2O (R03314). Non-enzymatic.
3. L-Glutamate 5-semialdehyde => L-Glutamate. L-Glutamate 5-semialdehyde + NADP+ + H2O <=> L-Glutamate + NADPH + H+ (R13148, EC 1.2.1.88). Catalysed by RHH-type transcriptional regulator, proline utilization regulon repressor / proline dehydrogenase / delta 1-pyrroline-5-carboxylate dehydrogenase: putA.

GABA biosynthesis, prokaryotes, putrescine => GABA (module M00136, partly present):
1. Putrescine => gamma-L-Glutamylputrescine. Reaction R07414. No gene is listed for this step.
2. gamma-L-Glutamylputrescine => gamma-Glutamyl-gamma-aminobutyraldehyde. gamma-L-Glutamylputrescine + H2O + Oxygen <=> gamma-Glutamyl-gamma-aminobutyraldehyde + Ammonia + Hydrogen peroxide (R07415, EC 1.4.3.-). Catalysed by gamma-glutamylputrescine oxidase: G5B38_00060.
3. gamma-Glutamyl-gamma-aminobutyraldehyde => 4-(L-gamma-Glutamylamino)butanoate. gamma-Glutamyl-gamma-aminobutyraldehyde + NAD+ + H2O <=> 4-(L-gamma-Glutamylamino)butanoate + NADH + H+ (R07417, EC 1.2.1.99). Catalysed by 4-(gamma-glutamylamino)butanal dehydrogenase: G5B38_11385, G5B38_20465. Alternatively: gamma-Glutamyl-gamma-aminobutyraldehyde + NADP+ + H2O <=> 4-(L-gamma-Glutamylamino)butanoate + NADPH + H+ (R07418, EC 1.2.1.99). Catalysed by 4-(gamma-glutamylamino)butanal dehydrogenase: G5B38_11385, G5B38_20465.
4. 4-(L-gamma-Glutamylamino)butanoate => 4-Aminobutanoate. Reaction R07419. No gene is listed for this step.

GABA biosynthesis, eukaryotes, putrescine => GABA (module M00135, partly present):
1. Putrescine => N-Acetylputrescine. Reaction R01156. No gene is listed for this step.
2. N-Acetylputrescine => N4-Acetylaminobutanal. N-Acetylputrescine + H2O + Oxygen <=> N4-Acetylaminobutanal + Ammonia + Hydrogen peroxide (R04025, EC 1.4.3.4). Catalysed by monoamine oxidase: G5B38_09025.
3. N4-Acetylaminobutanal => 4-Acetamidobutanoate. N4-Acetylaminobutanal + NAD+ + H2O <=> 4-Acetamidobutanoate + NADH + H+ (R05050, EC 1.2.1.3). Catalysed by aldehyde dehydrogenase (NAD+): G5B38_07630, G5B38_11555, G5B38_17475.
4. 4-Acetamidobutanoate => 4-Aminobutanoate. Reaction R01987. No gene is listed for this step.

Further reactions:
Agmatine => Putrescine. Agmatine + H2O <=> Putrescine + Urea (R01157, EC 3.5.3.11). Catalysed by agmatinase: speB (G5B38_00660), speB (G5B38_09155), G5B38_11070, speB (G5B38_12945).
(S)-1-Pyrroline-5-carboxylate <=> L-Proline. L-Proline + NAD+ <=> (S)-1-Pyrroline-5-carboxylate + NADH + H+ (R01248, EC 1.5.1.2). Catalysed by pyrroline-5-carboxylate reductase: G5B38_06750, G5B38_10320, G5B38_20010.
4-Guanidinobutanamide => 4-Guanidinobutanoate. 4-Guanidinobutanamide + H2O <=> 4-Guanidinobutanoate + Ammonia (R03180, EC 3.5.1.4). Catalysed by amidase: G5B38_04055, G5B38_09410.
4-Guanidinobutanoate <=> 4-Aminobutanoate. 4-Guanidinobutanoate + H2O <=> 4-Aminobutanoate + Urea (R01990, EC 3.5.3.7). Catalysed by guanidinobutyrase: speB (G5B38_01205).
L-Arginine => 5-Guanidino-2-oxopentanoate. L-Arginine + Pyruvate <=> 5-Guanidino-2-oxopentanoate + L-Alanine (R08197, EC 2.6.1.84). Catalysed by arginine:pyruvate transaminase: G5B38_10600.
5-Guanidino-2-oxopentanoate => 4-Guanidinobutanal. 5-Guanidino-2-oxopentanoate <=> 4-Guanidinobutanal + CO2 (R03178, EC 4.1.1.75). Catalysed by 5-guanidino-2-oxopentanoate decarboxylase: G5B38_11405.
Agmatine => N-Carbamoylputrescine. Agmatine + H2O <=> N-Carbamoylputrescine + Ammonia (R01416, EC 3.5.3.12). Catalysed by agmatine deiminase: G5B38_03285, G5B38_13500.
N-Carbamoylputrescine => Putrescine. N-Carbamoylputrescine + H2O <=> Putrescine + CO2 + Ammonia (R01152, EC 3.5.1.53). Catalysed by N-carbamoylputrescine amidase: aguB (G5B38_09630).
4-Aminobutyraldehyde => 4-Aminobutanoate. 4-Aminobutyraldehyde + NADP+ + H2O <=> 4-Aminobutanoate + NADPH + H+ (R01986, EC 1.2.1.3). Catalysed by aldehyde dehydrogenase (NAD+): G5B38_07630, G5B38_11555, G5B38_17475.
4-Aminobutyraldehyde => 4-Aminobutanoate. 4-Aminobutyraldehyde + NAD+ + H2O <=> 4-Aminobutanoate + NADH + H+ (R02549, EC 1.2.1.19, 1.2.1.3). Catalysed by aldehyde dehydrogenase (NAD+): G5B38_07630, G5B38_11555, G5B38_17475; aminobutyraldehyde dehydrogenase: G5B38_20590, G5B38_20605.
Putrescine => 4-Aminobutyraldehyde. Putrescine + Pyruvate <=> 4-Aminobutyraldehyde + L-Alanine (R08714, EC 2.6.1.113). Catalysed by putrescine---pyruvate transaminase: G5B38_12845.
Creatine => Urea + Sarcosine. Creatine + H2O <=> Sarcosine + Urea (R01566, EC 3.5.3.3). Catalysed by creatinase: G5B38_14000.
Creatinine => N-Methylhydantoin. Creatinine + H2O <=> N-Methylhydantoin + Ammonia (R02922, EC 3.5.4.21). Catalysed by cytosine/creatinine deaminase: G5B38_03315.
N-Methylhydantoin <=> N-Carbamoylsarcosine. ATP + N-Methylhydantoin + 2 H2O <=> ADP + Orthophosphate + N-Carbamoylsarcosine (R03187, EC 3.5.2.14). Catalysed by N-methylhydantoinase A: G5B38_12085, G5B38_15265; N-methylhydantoinase B: G5B38_12080, G5B38_15270.
L-Glutamate 5-semialdehyde => L-Glutamate. L-Glutamate 5-semialdehyde + NAD+ + H2O <=> L-Glutamate + NADH + H+ (R00245, EC 1.2.1.88). Catalysed by RHH-type transcriptional regulator, proline utilization regulon repressor / proline dehydrogenase / delta 1-pyrroline-5-carboxylate dehydrogenase: putA.
(S)-1-Pyrroline-5-carboxylate => L-Glutamate. (S)-1-Pyrroline-5-carboxylate + NAD+ + 2 H2O <=> L-Glutamate + NADH + H+ (R00707, EC 1.2.1.88). Catalysed by RHH-type transcriptional regulator, proline utilization regulon repressor / proline dehydrogenase / delta 1-pyrroline-5-carboxylate dehydrogenase: putA.
L-1-Pyrroline-3-hydroxy-5-carboxylate => Hydroxyproline. Hydroxyproline + NAD+ <=> L-1-Pyrroline-3-hydroxy-5-carboxylate + NADH + H+ (R03291, EC 1.5.1.2). Catalysed by pyrroline-5-carboxylate reductase: G5B38_06750, G5B38_10320, G5B38_20010.
L-1-Pyrroline-3-hydroxy-5-carboxylate => Hydroxyproline. Hydroxyproline + NADP+ <=> L-1-Pyrroline-3-hydroxy-5-carboxylate + NADPH + H+ (R03293, EC 1.5.1.2). Catalysed by pyrroline-5-carboxylate reductase: G5B38_06750, G5B38_10320, G5B38_20010.
L-4-Hydroxyglutamate semialdehyde => L-erythro-4-Hydroxyglutamate. L-erythro-4-Hydroxyglutamate + NADH + H+ <=> L-4-Hydroxyglutamate semialdehyde + NAD+ + H2O (R05051, EC 1.2.1.88). Catalysed by RHH-type transcriptional regulator, proline utilization regulon repressor / proline dehydrogenase / delta 1-pyrroline-5-carboxylate dehydrogenase: putA.
L-erythro-4-Hydroxyglutamate => (4R)-4-Hydroxy-2-oxoglutarate. L-erythro-4-Hydroxyglutamate + 2-Oxoglutarate <=> (4R)-4-Hydroxy-2-oxoglutarate + L-Glutamate (R05052, EC 2.6.1.1). Catalysed by aspartate aminotransferase: G5B38_06210, G5B38_07140, G5B38_15690; aspartate aminotransferase: G5B38_14325.
L-erythro-4-Hydroxyglutamate => (4R)-4-Hydroxy-2-oxoglutarate. D-Aspartate + (4R)-4-Hydroxy-2-oxoglutarate <=> Oxaloacetate + L-erythro-4-Hydroxyglutamate (R05053, EC 2.6.1.21). Catalysed by D-alanine transaminase: G5B38_14225.
L-1-Pyrroline-3-hydroxy-5-carboxylate => L-erythro-4-Hydroxyglutamate. L-1-Pyrroline-3-hydroxy-5-carboxylate + NAD+ + 2 H2O <=> L-erythro-4-Hydroxyglutamate + NADH + H+ (R04444, EC 1.2.1.88). Catalysed by RHH-type transcriptional regulator, proline utilization regulon repressor / proline dehydrogenase / delta 1-pyrroline-5-carboxylate dehydrogenase: putA.
L-1-Pyrroline-3-hydroxy-5-carboxylate => L-erythro-4-Hydroxyglutamate. L-1-Pyrroline-3-hydroxy-5-carboxylate + NADP+ + 2 H2O <=> L-erythro-4-Hydroxyglutamate + NADPH + H+ (R04445, EC 1.2.1.88). Catalysed by RHH-type transcriptional regulator, proline utilization regulon repressor / proline dehydrogenase / delta 1-pyrroline-5-carboxylate dehydrogenase: putA.
L-Proline <=> D-Proline (R01255, EC 5.1.1.4). Catalysed by proline racemase: G5B38_08255.
L-Ornithine <=> L-Proline. L-Ornithine <=> L-Proline + Ammonia (R00671, EC 4.3.1.12). Catalysed by ornithine cyclodeaminase: G5B38_01525.
Peptide => L-Proline. Peptide + H2O <=> L-Proline + Peptide (R00135, EC 3.4.11.5). Catalysed by proline iminopeptidase: pip (G5B38_11630).
trans-3-Hydroxy-L-proline => 1-Pyrroline-2-carboxylate. trans-3-Hydroxy-L-proline <=> 1-Pyrroline-2-carboxylate + H2O (R04374, EC 4.2.1.77). Catalysed by trans-L-3-hydroxyproline dehydratase: G5B38_02510.
cis-3-Hydroxy-L-proline => 1-Pyrroline-2-carboxylate. cis-3-Hydroxy-L-proline <=> 1-Pyrroline-2-carboxylate + H2O (R11625, EC 4.2.1.171). Catalysed by cis-L-3-hydroxyproline dehydratase: G5B38_02540; cis-L-3-hydroxyproline dehydratase: G5B38_08205, G5B38_08210.

Modules complete in this genome:
Polyamine biosynthesis, arginine => ornithine => putrescine (M00134)
Proline biosynthesis, glutamate => proline (M00015)
Proline degradation, proline => glutamate (M00970)
